Type III secretion system in Methylosinus trichosporium OB3b

Genome GCF_002752655.1 (Alphaproteobacteria); 4 of 37 orthologous groups present.

- MltE, Lytic murein transglycosylase or regulatory protein (may contain LysM/invasin domain), includes type III secretion system proteins IagB/IpgF/YsaH (COG0741): CQW49_RS02320 (WP_003609763.1, 237 aa), CQW49_RS03720 (WP_244441346.1, 310 aa), CQW49_RS13430 (WP_003608995.1, 723 aa), CQW49_RS14105 (WP_003612064.1, 258 aa), CQW49_RS15065 (WP_274541238.1, 251 aa)
- SctN, Flagellar biosynthesis/Type III secretion system ATPase FliI/YscN/InvC/EscN, SctN family (COG1157): CQW49_RS18770 (WP_003613374.1, 446 aa)
- SctQ, Flagellar biosynthesis/Type III secretion system protein FliN/YscQ/SpaO/HrcQ, SctQ family (COG1886): CQW49_RS18790 (WP_051418860.1, 92 aa)
- YopM, Type III secretion system effector YopM, contains leucine-rich repeats (COG4886): CQW49_RS20530 (WP_003611545.1, 421 aa)
Not found in this genome: FlgN (COG3418), LcrH (COG6021), LcrQ (COG6030), SctA (COG6009), SctB (COG6010), SctD (COG6011), SctE (COG5613), SctF (COG6012), SctG (COG3126), SctI (COG6013), SctJ (COG4669), SctK (COG6014), SctL (COG1317), SctO (COG6015), SctP (COG6016), SctR (COG4790), SctS (COG4794), SctT (COG4791), SctU (COG4792), SctV (COG4789), SctW (COG6017), SycN (COG6023), TyeA (COG6024), YlqH (COG2257), YopE (COG6025), YopH (COG5599), YopP (COG6026), YopR (COG6028), YopT (COG6029), YscB (COG6020), YscE (COG6019), YscG (COG6018), YscX (COG6022)
